Lyases: aTP-independent chelatases (EC 4.98) in the metabolic network rhea_YEAST of Saccharomyces cerevisiae (strain ATCC 204508 / S288c) (Baker's yeast)

- protoporphyrin ferrochelatase: protoporphyrin IX + Fe(2+) <=> heme b + 2 H(+) [generic compartment 1]. Genes: HEM15. EC 4.98.1.1
